MapMan bin: RNA biosynthesis (part 3 of 3)
Species: Phyllostachys edulis
Database: MapMan bin assignment (PLAZA 5.0)
Identifier: 15
Child terms with annotated genes: RNA biosynthesis > DNA-dependent RNA polymerase (Pol) complexes (52); RNA biosynthesis > RNA polymerase I-dependent transcription (16); RNA biosynthesis > RNA polymerase II-dependent transcription (324); RNA biosynthesis > RNA polymerase III-dependent transcription (35); RNA biosynthesis > transcriptional regulation (3475); RNA biosynthesis > organelle machinery (111)

RNA biosynthesis > transcriptional regulation, continued:
PH02Gene46765, PH02Gene06394, PH02Gene05434, PH02Gene15410, PH02Gene17347, PH02Gene40037, PH02Gene06134, PH02Gene42653, PH02Gene12186, PH02Gene37449, PH02Gene16261, PH02Gene09592, PH02Gene02777, PH02Gene31845, PH02Gene06385, PH02Gene38150, PH02Gene29466, PH02Gene18532, PH02Gene30717, PH02Gene09357, PH02Gene35593, PH02Gene37239, PH02Gene19280, PH02Gene18860, PH02Gene15930,
PH02Gene35651, PH02Gene30423, PH02Gene25816, PH02Gene01476, PH02Gene08794, PH02Gene00590, PH02Gene05785, PH02Gene35899, PH02Gene16544, PH02Gene13316, PH02Gene01001, PH02Gene50302, PH02Gene31820, PH02Gene11179, PH02Gene14155, PH02Gene45429, PH02Gene30849, PH02Gene04800, PH02Gene07417, PH02Gene17623, PH02Gene32565, PH02Gene37753, PH02Gene46575, PH02Gene10190, PH02Gene26384,
PH02Gene34053, PH02Gene40447, PH02Gene44540, PH02Gene28518, PH02Gene05955, PH02Gene50249, PH02Gene11412, PH02Gene16672, PH02Gene34559, PH02Gene27067, PH02Gene01802, PH02Gene20306, PH02Gene08146, PH02Gene08156, PH02Gene27580, PH02Gene49843, PH02Gene40923, PH02Gene23215, PH02Gene18727, PH02Gene47164, PH02Gene47940, PH02Gene28311, PH02Gene22700, PH02Gene24068, PH02Gene19250,
PH02Gene14403, PH02Gene20102, PH02Gene01883, PH02Gene05915, PH02Gene41456, PH02Gene34704, PH02Gene36693, PH02Gene24124, PH02Gene13756, PH02Gene13776, PH02Gene11069, PH02Gene44420, PH02Gene17666, PH02Gene12453, PH02Gene32598, PH02Gene03143, PH02Gene15267, PH02Gene11348, PH02Gene16516, PH02Gene39138, PH02Gene44650, PH02Gene08772, PH02Gene19528, PH02Gene45524, PH02Gene06206,
PH02Gene07864, PH02Gene11768, PH02Gene43092, PH02Gene08513, PH02Gene31277, PH02Gene34266, PH02Gene02281, PH02Gene20248, PH02Gene13318, PH02Gene11853, PH02Gene04403, PH02Gene37005, PH02Gene00052, PH02Gene05225, PH02Gene06980, PH02Gene48430, PH02Gene19607, PH02Gene49654, PH02Gene29354, PH02Gene15066, PH02Gene40811, PH02Gene43974, PH02Gene18722, PH02Gene31875, PH02Gene32326,
PH02Gene04330, PH02Gene46931, PH02Gene03805, PH02Gene06016, PH02Gene35103, PH02Gene33394, PH02Gene31994, PH02Gene00833, PH02Gene27086, PH02Gene48366, PH02Gene20712, PH02Gene12270, PH02Gene12918, PH02Gene29329, PH02Gene01284, PH02Gene31067, PH02Gene38400, PH02Gene27212, PH02Gene22190, PH02Gene40932, PH02Gene18630, PH02Gene12611, PH02Gene11119, PH02Gene41764, PH02Gene50054,
PH02Gene48561, PH02Gene42520, PH02Gene04841, PH02Gene42034, PH02Gene02072, PH02Gene28673, PH02Gene07670, PH02Gene35680, PH02Gene20571, PH02Gene17179, PH02Gene13322, PH02Gene41637, PH02Gene00479, PH02Gene35318, PH02Gene50629, PH02Gene22691, PH02Gene51474, PH02Gene37520, PH02Gene42028, PH02Gene06729, PH02Gene46847, PH02Gene01945, PH02Gene09387, PH02Gene47183, PH02Gene02768,
PH02Gene40057, PH02Gene32710, PH02Gene40737, PH02Gene41777, PH02Gene39935, PH02Gene01663, PH02Gene07751, PH02Gene00395, PH02Gene44878, PH02Gene26181, PH02Gene30832, PH02Gene03750, PH02Gene19851, PH02Gene40631, PH02Gene13428, PH02Gene37196, PH02Gene29745, PH02Gene04387, PH02Gene04566, PH02Gene28528, PH02Gene01944, PH02Gene20327, PH02Gene21644, PH02Gene32073, PH02Gene48972,
PH02Gene14745, PH02Gene28663, PH02Gene15431, PH02Gene01181, PH02Gene19917, PH02Gene26889, PH02Gene15010, PH02Gene45508, PH02Gene13835, PH02Gene23449, PH02Gene13961, PH02Gene37247, PH02Gene20933, PH02Gene32318, PH02Gene17230, PH02Gene12148, PH02Gene36544, PH02Gene25658, PH02Gene20273, PH02Gene01179, PH02Gene04586, PH02Gene01505, PH02Gene25238, PH02Gene37471, PH02Gene38746,
PH02Gene24683, PH02Gene44613, PH02Gene02258, PH02Gene08793, PH02Gene01045, PH02Gene31267, PH02Gene21949, PH02Gene08958, PH02Gene16273, PH02Gene32825, PH02Gene05188, PH02Gene38512, PH02Gene32871, PH02Gene15835, PH02Gene02440, PH02Gene33148, PH02Gene48093, PH02Gene42726, PH02Gene37175, PH02Gene39760, PH02Gene28106, PH02Gene24674, PH02Gene04104, PH02Gene21320, PH02Gene43572,
PH02Gene21935, PH02Gene10205, PH02Gene23781, PH02Gene39800, PH02Gene45178, PH02Gene20679, PH02Gene05248, PH02Gene36804, PH02Gene30779, PH02Gene33943, PH02Gene44368, PH02Gene26172, PH02Gene22932, PH02Gene16459, PH02Gene36798, PH02Gene25808, PH02Gene08340, PH02Gene16035, PH02Gene00796, PH02Gene02883, PH02Gene34220, PH02Gene01273, PH02Gene23785, PH02Gene44534, PH02Gene05558,
PH02Gene26728, PH02Gene18879, PH02Gene47130, PH02Gene08228, PH02Gene38398, PH02Gene16164, PH02Gene24131, PH02Gene35510, PH02Gene49381, PH02Gene37824, PH02Gene19960, PH02Gene12343, PH02Gene04998, PH02Gene24783, PH02Gene20776, PH02Gene41559, PH02Gene24371, PH02Gene29378, PH02Gene15280, PH02Gene32595, PH02Gene17694, PH02Gene05157, PH02Gene04624, PH02Gene41928, PH02Gene13193,
PH02Gene12425, PH02Gene00986, PH02Gene27711, PH02Gene11687, PH02Gene02938, PH02Gene39602, PH02Gene39791, PH02Gene18568, PH02Gene33670, PH02Gene31863, PH02Gene23512, PH02Gene09467, PH02Gene42793, PH02Gene29403, PH02Gene25246, PH02Gene36822, PH02Gene31369, PH02Gene30622, PH02Gene05914, PH02Gene04610, PH02Gene04363, PH02Gene34520, PH02Gene07203, PH02Gene02376, PH02Gene49257,
PH02Gene02905, PH02Gene15090, PH02Gene02411, PH02Gene15373, PH02Gene09921, PH02Gene42249, PH02Gene08604, PH02Gene05533, PH02Gene17142, PH02Gene37557, PH02Gene36770, PH02Gene18724, PH02Gene44290, PH02Gene03346, PH02Gene09101, PH02Gene04010, PH02Gene26857, PH02Gene10463, PH02Gene41549, PH02Gene42289, PH02Gene28980, PH02Gene44235, PH02Gene11076, PH02Gene41977, PH02Gene20739,
PH02Gene06123, PH02Gene45549, PH02Gene04594, PH02Gene13454, PH02Gene08801, PH02Gene07566, PH02Gene02749, PH02Gene24889, PH02Gene00476, PH02Gene00387, PH02Gene41428, PH02Gene09510, PH02Gene14708, PH02Gene22439, PH02Gene26538, PH02Gene37166, PH02Gene17992, PH02Gene39661, PH02Gene06973, PH02Gene49392, PH02Gene43330, PH02Gene34092, PH02Gene08106, PH02Gene23673, PH02Gene17549,
PH02Gene34631, PH02Gene17557, PH02Gene06157, PH02Gene04146, PH02Gene26864, PH02Gene21002, PH02Gene21484, PH02Gene30093, PH02Gene22459, PH02Gene20816, PH02Gene34113, PH02Gene25028, PH02Gene41140, PH02Gene28323, PH02Gene13066, PH02Gene35044, PH02Gene06697, PH02Gene23610, PH02Gene13067, PH02Gene02298, PH02Gene30458, PH02Gene31770, PH02Gene50342, PH02Gene07721, PH02Gene09178,
PH02Gene33958, PH02Gene15829, PH02Gene02576, PH02Gene26729, PH02Gene22188, PH02Gene32078, PH02Gene35018, PH02Gene42843, PH02Gene25133, PH02Gene12106, PH02Gene06344, PH02Gene09488, PH02Gene35312, PH02Gene04232, PH02Gene27544, PH02Gene36545, PH02Gene21000, PH02Gene19087, PH02Gene09414, PH02Gene50550, PH02Gene26525, PH02Gene38395, PH02Gene24227, PH02Gene06293, PH02Gene44186,
PH02Gene13695, PH02Gene40726, PH02Gene15231, PH02Gene20385, PH02Gene10273, PH02Gene04519, PH02Gene25718, PH02Gene38600, PH02Gene00769, PH02Gene31690, PH02Gene23712, PH02Gene23826, PH02Gene27932, PH02Gene26291, PH02Gene41736, PH02Gene25195, PH02Gene16049, PH02Gene26925, PH02Gene14882, PH02Gene08836, PH02Gene07960, PH02Gene12044, PH02Gene23620, PH02Gene20743, PH02Gene14600,
PH02Gene01504, PH02Gene41502, PH02Gene16674, PH02Gene44830, PH02Gene03773, PH02Gene28143, PH02Gene45408, PH02Gene03819, PH02Gene22723, PH02Gene27295, PH02Gene13508, PH02Gene12659, PH02Gene05546, PH02Gene11383, PH02Gene16905, PH02Gene40677, PH02Gene16788, PH02Gene50994, PH02Gene04987, PH02Gene47272, PH02Gene35042, PH02Gene37410, PH02Gene16883, PH02Gene16907, PH02Gene31932,
PH02Gene40802, PH02Gene04797, PH02Gene08400, PH02Gene24048, PH02Gene18003, PH02Gene27497, PH02Gene01518, PH02Gene10850, PH02Gene15103, PH02Gene15014, PH02Gene01647, PH02Gene12072, PH02Gene32041, PH02Gene35091, PH02Gene26958, PH02Gene02283, PH02Gene20408, PH02Gene38116, PH02Gene07054, PH02Gene42650, PH02Gene38724, PH02Gene36754, PH02Gene15211, PH02Gene00385, PH02Gene08145,
PH02Gene28437, PH02Gene08476, PH02Gene15205, PH02Gene43704, PH02Gene26084, PH02Gene18077, PH02Gene16599, PH02Gene26335, PH02Gene33993, PH02Gene40343, PH02Gene43555, PH02Gene50136, PH02Gene12414, PH02Gene04817, PH02Gene01182, PH02Gene21376, PH02Gene29649, PH02Gene07908, PH02Gene46673, PH02Gene16777, PH02Gene03356, PH02Gene21006, PH02Gene37496, PH02Gene20416, PH02Gene00440,
PH02Gene36881, PH02Gene01967, PH02Gene00602, PH02Gene45834, PH02Gene31077, PH02Gene05834, PH02Gene04225, PH02Gene13796, PH02Gene28398, PH02Gene31570, PH02Gene39284, PH02Gene15738, PH02Gene21882, PH02Gene22167, PH02Gene39644, PH02Gene15691, PH02Gene19563, PH02Gene02931, PH02Gene01456, PH02Gene18013, PH02Gene09720, PH02Gene46674, PH02Gene23679, PH02Gene43536, PH02Gene03421,
PH02Gene00169, PH02Gene43362, PH02Gene31803, PH02Gene19293, PH02Gene29006, PH02Gene32116, PH02Gene32284, PH02Gene15929, PH02Gene01903, PH02Gene17192, PH02Gene06936, PH02Gene22377, PH02Gene32607, PH02Gene26002, PH02Gene16005, PH02Gene14953, PH02Gene15974, PH02Gene14655, PH02Gene17528, PH02Gene05350, PH02Gene03749, PH02Gene45458, PH02Gene46403, PH02Gene07770, PH02Gene35657,
PH02Gene02910, PH02Gene12814, PH02Gene29389, PH02Gene00899, PH02Gene33138, PH02Gene22259, PH02Gene35267, PH02Gene39405, PH02Gene45449, PH02Gene40745, PH02Gene00304, PH02Gene04244, PH02Gene01978, PH02Gene21205, PH02Gene28447, PH02Gene25030, PH02Gene47465, PH02Gene43128, PH02Gene07014, PH02Gene03518, PH02Gene12737, PH02Gene14848, PH02Gene21974, PH02Gene45482, PH02Gene37883,
PH02Gene43751, PH02Gene21913, PH02Gene18761, PH02Gene21257, PH02Gene39325, PH02Gene02658, PH02Gene16444, PH02Gene17280, PH02Gene51240, PH02Gene14926, PH02Gene19669, PH02Gene12829, PH02Gene00867, PH02Gene13831, PH02Gene47270, PH02Gene15407, PH02Gene26606, PH02Gene22255, PH02Gene16814, PH02Gene02350, PH02Gene06754, PH02Gene16123, PH02Gene29164, PH02Gene08630, PH02Gene49262,
PH02Gene11810, PH02Gene34990, PH02Gene03448, PH02Gene27761, PH02Gene43392, PH02Gene03628, PH02Gene00315, PH02Gene35811, PH02Gene24376, PH02Gene06323, PH02Gene03492, PH02Gene41937, PH02Gene02820, PH02Gene07883, PH02Gene49151, PH02Gene11097, PH02Gene18918, PH02Gene43331, PH02Gene10088, PH02Gene30954, PH02Gene40883, PH02Gene28871, PH02Gene14919, PH02Gene02026, PH02Gene34464,
PH02Gene49769, PH02Gene28436, PH02Gene20063, PH02Gene06791, PH02Gene07265, PH02Gene34194, PH02Gene01585, PH02Gene47585, PH02Gene26156, PH02Gene37695, PH02Gene20713, PH02Gene25549, PH02Gene09871, PH02Gene24944, PH02Gene48896, PH02Gene49043, PH02Gene39682, PH02Gene28165, PH02Gene39072, PH02Gene05868, PH02Gene17906, PH02Gene03691, PH02Gene25171, PH02Gene10199, PH02Gene26735,
PH02Gene00873, PH02Gene26506, PH02Gene24187, PH02Gene39265, PH02Gene02465, PH02Gene44702, PH02Gene14974, PH02Gene45608, PH02Gene25347, PH02Gene33405, PH02Gene48835, PH02Gene44332, PH02Gene14730, PH02Gene11897, PH02Gene29494, PH02Gene26991, PH02Gene43668, PH02Gene35086, PH02Gene10588, PH02Gene17948, PH02Gene09837, PH02Gene46675, PH02Gene13001, PH02Gene15858, PH02Gene36066,
PH02Gene35878, PH02Gene09524, PH02Gene11634, PH02Gene03165, PH02Gene46280, PH02Gene25008, PH02Gene45078, PH02Gene16974, PH02Gene33889, PH02Gene47527, PH02Gene44863, PH02Gene38376, PH02Gene46678, PH02Gene51249, PH02Gene37685, PH02Gene14134, PH02Gene04263, PH02Gene19151, PH02Gene44143, PH02Gene25869, PH02Gene06304, PH02Gene46615, PH02Gene40185, PH02Gene39651, PH02Gene17912,
PH02Gene47557, PH02Gene15491, PH02Gene13021, PH02Gene15692, PH02Gene32457, PH02Gene07610, PH02Gene38007, PH02Gene29139, PH02Gene51458, PH02Gene26663, PH02Gene13401, PH02Gene08204, PH02Gene48348, PH02Gene22228, PH02Gene01334, PH02Gene39739, PH02Gene22814, PH02Gene00555, PH02Gene17247, PH02Gene11762, PH02Gene32045, PH02Gene17716, PH02Gene17713, PH02Gene08606, PH02Gene31854,
PH02Gene04796, PH02Gene05050, PH02Gene10440, PH02Gene08434, PH02Gene06891, PH02Gene13905, PH02Gene06391, PH02Gene50599, PH02Gene02292, PH02Gene43897, PH02Gene19730, PH02Gene27066, PH02Gene00316, PH02Gene29026, PH02Gene34453, PH02Gene16951, PH02Gene20643, PH02Gene14728, PH02Gene27227, PH02Gene45256, PH02Gene15919, PH02Gene01931, PH02Gene07676, PH02Gene36767, PH02Gene45106,
PH02Gene20274, PH02Gene46496, PH02Gene29404, PH02Gene01484, PH02Gene02267, PH02Gene22743, PH02Gene41527, PH02Gene24761, PH02Gene48377, PH02Gene22362, PH02Gene22436, PH02Gene46706, PH02Gene42516, PH02Gene01380, PH02Gene21435, PH02Gene05394, PH02Gene26455, PH02Gene21673, PH02Gene31946, PH02Gene41094, PH02Gene34090, PH02Gene04645, PH02Gene05570, PH02Gene27887, PH02Gene41439,
PH02Gene18997, PH02Gene09788, PH02Gene20800, PH02Gene23251, PH02Gene14669, PH02Gene38686, PH02Gene13612, PH02Gene22915, PH02Gene20005, PH02Gene16763, PH02Gene23606, PH02Gene37412, PH02Gene14689, PH02Gene38179, PH02Gene09197, PH02Gene13850, PH02Gene27575, PH02Gene00795, PH02Gene00372, PH02Gene15448, PH02Gene24992, PH02Gene00783, PH02Gene38200, PH02Gene37212, PH02Gene09035,
PH02Gene39016, PH02Gene48946, PH02Gene24980, PH02Gene12445, PH02Gene29306, PH02Gene14050, PH02Gene14674, PH02Gene00148, PH02Gene15279, PH02Gene45529, PH02Gene24265, PH02Gene03439, PH02Gene28256, PH02Gene21169, PH02Gene17319, PH02Gene18299, PH02Gene33989, PH02Gene18308, PH02Gene09945, PH02Gene06276, PH02Gene01034, PH02Gene21910, PH02Gene05299, PH02Gene31682, PH02Gene05469,
PH02Gene19251, PH02Gene41253, PH02Gene43943, PH02Gene22294, PH02Gene21288, PH02Gene30713, PH02Gene02601, PH02Gene05301, PH02Gene27185, PH02Gene24760, PH02Gene12949, PH02Gene27954, PH02Gene11804, PH02Gene04994, PH02Gene36427, PH02Gene47765, PH02Gene23322, PH02Gene38492, PH02Gene23643, PH02Gene07229, PH02Gene05315, PH02Gene04968, PH02Gene26300, PH02Gene38399, PH02Gene29534,
PH02Gene37115, PH02Gene32400, PH02Gene32619, PH02Gene12146, PH02Gene35159, PH02Gene37839, PH02Gene14036, PH02Gene24896, PH02Gene46483, PH02Gene01589, PH02Gene51456, PH02Gene47184, PH02Gene21975, PH02Gene15547, PH02Gene30267, PH02Gene18184, PH02Gene22407, PH02Gene24097, PH02Gene07988, PH02Gene17461, PH02Gene46184, PH02Gene04493, PH02Gene25907, PH02Gene45518, PH02Gene43360,
PH02Gene01222, PH02Gene15469, PH02Gene22061, PH02Gene20573, PH02Gene04013, PH02Gene48643, PH02Gene18664, PH02Gene30016, PH02Gene04585, PH02Gene02799, PH02Gene40648, PH02Gene20958, PH02Gene02564, PH02Gene44068, PH02Gene24093, PH02Gene26138, PH02Gene43182, PH02Gene24648, PH02Gene13846, PH02Gene07765, PH02Gene09530, PH02Gene35033, PH02Gene34291, PH02Gene41717, PH02Gene36734,
PH02Gene40965, PH02Gene15384, PH02Gene04264, PH02Gene27508, PH02Gene40551, PH02Gene45589, PH02Gene18434, PH02Gene10707, PH02Gene06777, PH02Gene15945, PH02Gene03201, PH02Gene48733, PH02Gene02295, PH02Gene27830, PH02Gene28142, PH02Gene19119, PH02Gene41822, PH02Gene43712, PH02Gene26143, PH02Gene05008, PH02Gene40113, PH02Gene10417, PH02Gene01391, PH02Gene06077, PH02Gene05332,
PH02Gene15413, PH02Gene36258, PH02Gene22178, PH02Gene06740, PH02Gene42041, PH02Gene25029, PH02Gene10839, PH02Gene34753, PH02Gene34932, PH02Gene32065, PH02Gene37573, PH02Gene25528, PH02Gene04428, PH02Gene33737, PH02Gene02616, PH02Gene34583, PH02Gene35590, PH02Gene03781, PH02Gene20147, PH02Gene23154, PH02Gene15667, PH02Gene43126, PH02Gene46680, PH02Gene49718, PH02Gene20959,
PH02Gene00868, PH02Gene05174, PH02Gene13051, PH02Gene43702, PH02Gene01332, PH02Gene22669, PH02Gene03160, PH02Gene02073, PH02Gene25678, PH02Gene47296, PH02Gene11449, PH02Gene08470, PH02Gene07890, PH02Gene16523, PH02Gene48393, PH02Gene22183, PH02Gene35668, PH02Gene24668, PH02Gene07072, PH02Gene08903, PH02Gene46772, PH02Gene01466, PH02Gene10443, PH02Gene10892, PH02Gene44574,
PH02Gene43590, PH02Gene01337, PH02Gene36388, PH02Gene31148, PH02Gene49540, PH02Gene03565, PH02Gene47305, PH02Gene29194, PH02Gene34522, PH02Gene40301, PH02Gene12595, PH02Gene09750, PH02Gene34677, PH02Gene20616, PH02Gene06082, PH02Gene45298, PH02Gene47893, PH02Gene22346, PH02Gene32821, PH02Gene36423, PH02Gene33069, PH02Gene42827, PH02Gene25375, PH02Gene49642, PH02Gene23946,
PH02Gene07313, PH02Gene10312, PH02Gene11089, PH02Gene08362, PH02Gene44804, PH02Gene32858, PH02Gene24750, PH02Gene25937, PH02Gene03694, PH02Gene40928, PH02Gene47599, PH02Gene01744, PH02Gene03609, PH02Gene17999, PH02Gene34890, PH02Gene09848, PH02Gene18723, PH02Gene36909, PH02Gene13739, PH02Gene05456, PH02Gene04972, PH02Gene07259, PH02Gene23337, PH02Gene26001, PH02Gene12894,
PH02Gene13734, PH02Gene19634, PH02Gene32013, PH02Gene22867, PH02Gene17617, PH02Gene04916, PH02Gene24628, PH02Gene34118, PH02Gene06192, PH02Gene28096, PH02Gene33156, PH02Gene23403, PH02Gene02955, PH02Gene22244, PH02Gene05167, PH02Gene45410, PH02Gene04678, PH02Gene26611, PH02Gene19557, PH02Gene10512, PH02Gene04306, PH02Gene35777, PH02Gene03550, PH02Gene35502, PH02Gene10923,
PH02Gene25703, PH02Gene27831, PH02Gene18810, PH02Gene23000, PH02Gene11916, PH02Gene09747, PH02Gene05521, PH02Gene37085, PH02Gene31580, PH02Gene25048, PH02Gene47747, PH02Gene09653, PH02Gene27319, PH02Gene37487, PH02Gene09749, PH02Gene18494, PH02Gene03960, PH02Gene15248, PH02Gene26317, PH02Gene35585, PH02Gene22034, PH02Gene22583, PH02Gene22835, PH02Gene02070, PH02Gene29867,
PH02Gene01965, PH02Gene02329, PH02Gene20329, PH02Gene44185, PH02Gene32534, PH02Gene08844, PH02Gene30665, PH02Gene34681, PH02Gene21066, PH02Gene38510, PH02Gene33502, PH02Gene46773, PH02Gene00613, PH02Gene28105, PH02Gene36194, PH02Gene40945, PH02Gene45049, PH02Gene02429, PH02Gene36110, PH02Gene26159, PH02Gene33153, PH02Gene48436, PH02Gene09509, PH02Gene28345, PH02Gene42243,
PH02Gene18303, PH02Gene03725, PH02Gene03202, PH02Gene45258, PH02Gene05146, PH02Gene28971, PH02Gene11012, PH02Gene22720, PH02Gene39600, PH02Gene42496, PH02Gene26188, PH02Gene13954, PH02Gene02269, PH02Gene02053, PH02Gene19761, PH02Gene13861, PH02Gene31338, PH02Gene06521, PH02Gene22030, PH02Gene35597, PH02Gene37147, PH02Gene25914, PH02Gene09879, PH02Gene00846, PH02Gene25230,
PH02Gene30459, PH02Gene20840, PH02Gene03889, PH02Gene10324, PH02Gene29129, PH02Gene46663, PH02Gene00667, PH02Gene03070, PH02Gene05398, PH02Gene32893, PH02Gene44661, PH02Gene41591, PH02Gene05841, PH02Gene05093, PH02Gene28857, PH02Gene10699, PH02Gene06321, PH02Gene38704, PH02Gene43896, PH02Gene31449, PH02Gene16326, PH02Gene22104, PH02Gene32452, PH02Gene25847, PH02Gene06565,
PH02Gene21835, PH02Gene41188, PH02Gene40360, PH02Gene00551, PH02Gene40271, PH02Gene27236, PH02Gene37008, PH02Gene15449, PH02Gene10408, PH02Gene27578, PH02Gene07292, PH02Gene48827, PH02Gene23384, PH02Gene12875, PH02Gene13064, PH02Gene37201, PH02Gene29743, PH02Gene19118, PH02Gene45861, PH02Gene00402, PH02Gene34717, PH02Gene19523, PH02Gene08582, PH02Gene33473, PH02Gene50091

RNA biosynthesis > organelle machinery (111):
- PH02Gene48776
- PH02Gene41805
- PH02Gene13319
- PH02Gene41318
- PH02Gene47231
- PH02Gene41478
- PH02Gene16109
- PH02Gene40625
- PH02Gene27622
- PH02Gene45405
- PH02Gene41707
- PH02Gene13348
- PH02Gene12799
- PH02Gene17359
- PH02Gene00195
- PH02Gene29411
- PH02Gene29283
- PH02Gene06041
- PH02Gene01019
- PH02Gene10003
- PH02Gene10202
- PH02Gene06366
- PH02Gene50389
- PH02Gene08596
- PH02Gene48773
- PH02Gene49890
- PH02Gene08594
- PH02Gene11491
- PH02Gene47366
- PH02Gene37199
- PH02Gene07056
- PH02Gene36479
- PH02Gene08589
- PH02Gene19956
- PH02Gene08595
- PH02Gene06464
- PH02Gene07649
- PH02Gene49548
- PH02Gene45400
- PH02Gene37986
- PH02Gene14164
- PH02Gene38773
- PH02Gene08588
- PH02Gene22982
- PH02Gene24999
- PH02Gene38261
- PH02Gene06522
- PH02Gene51435
- PH02Gene35640
- PH02Gene27784
- PH02Gene13347
- PH02Gene43106
- PH02Gene11240
- PH02Gene36825
- PH02Gene01020
- PH02Gene14015
- PH02Gene13346
- PH02Gene10004
- PH02Gene17330
- PH02Gene41122
- PH02Gene01620
- PH02Gene46581
- PH02Gene08591
- PH02Gene12845
- PH02Gene26721
- PH02Gene21335
- PH02Gene46830
- PH02Gene37989
- PH02Gene36594
- PH02Gene47572
- PH02Gene50267
- PH02Gene45399
- PH02Gene07695
- PH02Gene15888
- PH02Gene08592
- PH02Gene01017
- PH02Gene36156
- PH02Gene01016
- PH02Gene19364
- PH02Gene13345
- PH02Gene13094
- PH02Gene49550
- PH02Gene48777
- PH02Gene45401
- PH02Gene50583
- PH02Gene33806
- PH02Gene39744
- PH02Gene06463
- PH02Gene33631
- PH02Gene15214
- PH02Gene45398
- PH02Gene13890
- PH02Gene33423
- PH02Gene06909
- PH02Gene46998
- PH02Gene01021
- PH02Gene33241
- PH02Gene25692
- PH02Gene25167
- PH02Gene22481
- PH02Gene48772
- PH02Gene09459
- PH02Gene06347
- PH02Gene30368
- PH02Gene09812
- PH02Gene06462
- PH02Gene46810
- PH02Gene41128
- PH02Gene16718
- PH02Gene03526
- PH02Gene15994
